Organism: Dioscorea dumetorum
Source: MapMan bin assignment (PLAZA 5.0)

Genes assigned to this bin (3):
- DDU145G0035
- DDU147G0006
- DDU556G1210

MapMan bin: Protein biosynthesis > translation initiation > eIF2A-eIF5B initiator tRNA carrier complex > component eIF2A
Identifier: 17.4.3.1
Parent bin: Protein biosynthesis > translation initiation > eIF2A-eIF5B initiator tRNA carrier complex
